# Protein homeostasis > ubiquitin-proteasome system > membrane-associated protein degradation > CDC48-NPL4-UFD1 chaperone complex > platform ATPase component CDC48

Organism: Oryza sativa Japonica Group
Source: MapMan bin assignment (MapMan store resource 541)

Genes assigned to this bin (6):
- LOC4331645 (cell division cycle protein 48 homolog)
- LOC4336296 (cell division control protein 48 homolog B)
- LOC4339880 (cell division control protein 48 homolog C)
- LOC4345563 (cell division cycle protein 48 homolog)
- LOC4348731 (cell division control protein 48 homolog E)
- LOC_Os05g31220

Identifier: 19.2.4.1.1
Parent bin: Protein homeostasis > ubiquitin-proteasome system > membrane-associated protein degradation > CDC48-NPL4-UFD1 chaperone complex
